Organism: Caloramator australicus RC3. Proteins placed by automatic annotation (unreviewed entries).

Other members. Genes: efp (CAAU_2520, I7LI71)

Pathway: polypeptide chain elongation (protein biosynthesis) in Caloramator australicus RC3.
